NADH dehydrogenase in Qiania dongpingensis NSJ-38

Genome GCF_014337195.1 (Clostridia); 3 of 15 orthologous groups present.

- NuoL, Membrane H+-translocase/NADH:ubiquinone oxidoreductase subunit 5 (chain L)/Multisubunit Na+/H+ antiporter, MnhA subunit (COG1009; EC 7.1.1.2): H9Q78_RS13850 (WP_249302540.1, 494 aa)
  a ubiquinone + NADH + 5 H(+)(in) = a ubiquinol + NAD(+) + 4 H(+)(out)
- NuoI, Formate hydrogenlyase subunit 6/NADH:ubiquinone oxidoreductase 23 kD subunit (chain I) (COG1143; EC 7.1.1.2): H9Q78_RS05205 (WP_249304038.1, 257 aa), H9Q78_RS11290 (WP_249301798.1, 397 aa), H9Q78_RS12080 (WP_249301975.1, 252 aa)
  a ubiquinone + NADH + 5 H(+)(in) = a ubiquinol + NAD(+) + 4 H(+)(out)
- NuoF, NADH:ubiquinone oxidoreductase, NADH-binding 51 kD subunit (chain F) (COG1894; EC 7.1.1.2): H9Q78_RS04175 (WP_249303749.1, 612 aa)
  a ubiquinone + NADH + 5 H(+)(in) = a ubiquinol + NAD(+) + 4 H(+)(out)
Not found in this genome: NuoB (COG0377), NuoD (COG0649), NuoK (COG0713), NuoA (COG0838), NuoJ (COG0839), NuoC (COG0852), NuoH (COG1005), NuoN (COG1007), NuoM (COG1008), NuoG (COG1034), NuoE (COG1905), NDUFA12 (COG3761)
